AGORA2 Lachnospiraceae nov ERR2230148: Reactions with no subsystem
Organism: Lachnospiraceae nov ERR2230148
1 reaction.

1. bio1
   0.0030965 10-Formyltetrahydrofolate + 0.0030965 2-Demethylmenaquinone 8 + 0.0030965 5-Methyltetrahydrofolate + 0.0030965 acyl carrier protein + 0.025011 Peptidoglycan polymer (n subunits) + 0.0030965 Adenosylcobalamin + 0.42793 L-alanine + 0.0030965 S-Adenosyl-L-methionine + 0.2467 L-arginine + 0.20083 L-asparagine + 0.20083 L-aspartate + 40.1102 ATP + 0.0030965 calcium(2+) + 0.0030965 Chloride + 0.010648 cardiolipin (tetraoctadecanoyl, n-C18:0) + 0.010648 cardiolipin (14-methyl-hexadecanoyl, anteiso-C17) + 0.010648 cardiolipin (15-methyl-hexadecanoyl, iso-C17) + 0.0030965 CoA + 0.0030965 Co2+ + 0.084104 CTP + 0.0030965 Cu2+ + 0.076147 L-cysteine + 0.016519 dATP + 0.015523 dCTP + 0.015523 dGTP + DNA replication + 0.016519 dTTP + 0.0030965 FAD + 0.0030965 Fe2+ + 0.0030965 Fe3+ + 0.21909 L-glutamine + 0.21909 L-glutamate + 0.50987 Glycine + 0.001806 glycerol teichoic acid (n=45), linked, unsubstituted + 0.001806 glycerol teichoic acid (n=45), linked, D-ala substituted + 0.001806 glycerol teichoic acid (n=45), linked, glucose substituted + 0.0030965 Reduced glutathione + 0.13541 GTP + 35.5403 H2O + 0.079264 L-histidine + 0.2418 L-isoleucine + 0.0030965 potassium + 0.37539 L-leucine + 0.28544 L-lysine + 0.1278 L-methionine + 0.0030965 magnesium + 0.0030965 Mn2+ + 0.0030965 Menaquinone 8 + 0.0030965 NAD+ + 0.0030965 NADP+ + 0.010648 phosphatidylethanolamine (dioctadecanoyl, n-C18:0) + 0.010648 Phosphatidylethanolamine (14-methyl-hexadecanoyl, anteiso-C17) + 0.010648 Phosphatidylethanolamine (15-methyl-hexadecanoyl, iso-C17) + 0.010648 Phosphatidylglycerol (dioctadecanoyl, n-C18:0) + 0.010648 Phosphatidylglycerol (14-methyl-hexadecanoyl, anteiso-C17) + 0.010648 Phosphatidylglycerol (15-methyl-hexadecanoyl, iso-C17) + 0.15452 L-phenylalanine + 0.0030965 Protoheme + 0.18435 L-proline + Protein biosynthesis + 0.0030965 Putrescine + 0.0030965 Pyridoxal 5-phosphate + 0.0030965 Ubiquinone-8 + 0.0030965 Riboflavin + RNA transcription + 0.17946 L-serine + 0.0030965 Siroheme + 0.0030965 sulfate + 0.0030965 Spermidine + 0.001885 minor teichoic acid (acetylgalactosamine glucose phosphate, n=30) + 0.0030965 5,6,7,8-Tetrahydrofolate + 0.0030965 Thiamine diphosphate + 0.21107 L-threonine + 0.047202 L-tryptophan + 0.12068 L-tyrosine + 0.025011 Undecaprenyl diphosphate + 0.090832 UTP + 0.35223 L-valine + 0.0030965 Zinc => 0.025011 Peptidoglycan polymer (n-1 subunits) + 40 ADP + 0.0030965 apoprotein + Produced biomass + 0.0030965 Cobinamide + 0.0030965 5,6-Dimethylbenzimidazole + 40 H+ + 39.9969 phosphate + 0.4846 Diphosphate  (cytoplasm)